Organism: Aneurinibacillus migulanus. Proteins placed by automatic annotation (unreviewed entries).

Sub-pathway: UDP-alpha-D-glucuronate from UDP-alpha-D-glucose
Step 1 of 1: UDP-glucose 6-dehydrogenase (EC 1.1.1.22). Genes: AF333_08485 (A0A0D1W8F4), AF333_27335 (A0A0D1WA79)
  UDP-alpha-D-glucose + 2 NAD(+) + H2O = UDP-alpha-D-glucuronate + 2 NADH + 3 H(+) [RHEA:23596]

Pathway: UDP-alpha-D-glucuronate biosynthesis (nucleotide-sugar biosynthesis) in Aneurinibacillus migulanus.
